Tetrahydrofolate biosynthesis in Trueperella bernardiae

Class: Cofactor biosynthesis. Proteins placed by automatic annotation (unreviewed entries).

Sub-pathway: 2-amino-4-hydroxy-6-hydroxymethyl-7,8-dihydropteridine diphosphate from 7,8-dihydroneopterin triphosphate
Step 4 of 4: 2-amino-4-hydroxy-6-hydroxymethyldihydropteridine diphosphokinase (EC 2.7.6.3); dihydroneopterin aldolase (EC 4.1.2.25). Genes: sulD (AQZ59_00774, A0A0W1KKR7)
  6-hydroxymethyl-7,8-dihydropterin + ATP = (7,8-dihydropterin-6-yl)methyl diphosphate + AMP + H(+) [RHEA:11412]
  7,8-dihydroneopterin = 6-hydroxymethyl-7,8-dihydropterin + glycolaldehyde [RHEA:10540]

Sub-pathway: 7,8-dihydrofolate from 2-amino-4-hydroxy-6-hydroxymethyl-7,8-dihydropteridine diphosphate and 4-aminobenzoate
Step 1 of 2: dihydropteroate synthase (EC 2.5.1.15). Genes: folP1 (AQZ59_00773, A0A0W1KKX3)
  (7,8-dihydropterin-6-yl)methyl diphosphate + 4-aminobenzoate = 7,8-dihydropteroate + diphosphate [RHEA:19949]

Sub-pathway: 5,6,7,8-tetrahydrofolate from 7,8-dihydrofolate
Step 1 of 1: dihydrofolate reductase (EC 1.5.1.3). Genes: folA (AQZ59_00941, A0A0W1KKE6)
  (6S)-5,6,7,8-tetrahydrofolate + NADP(+) = 7,8-dihydrofolate + NADPH + H(+) [RHEA:15009]
